mevalonate pathway IV (archaea) in Aureococcus anophagefferens
Subsystem of phaeogem Aureococcus anophagefferens, a genome-scale metabolic model of Aureococcus anophagefferens. It holds 6 reactions and 36 genes.

1. (R)-Mevalonate:NADP+ oxidoreductase (CoA acylating) (1.1.1.34-RXN)
   2 NADP+ + coenzyme A + (R)-mevalonate ⇌ 2 H+ + 2 NADPH + (S)-3-hydroxy-3-methylglutaryl-CoA  (cytosol)
   Genes: EGB08252

2. (S)-3-Hydroxy-3-methylglutaryl-CoA acetoacetyl-CoA-lyase (HYDROXYMETHYLGLUTARYL-COA-SYNTHASE-RXN)
   acetoacetyl-CoA + H2O + acetyl-CoA ⇌ H+ + coenzyme A + (S)-3-hydroxy-3-methylglutaryl-CoA  (cytosol)
   Genes: (EGB12974 and EGB07664 and EGB02403 and EGB07659 and EGB09062) or (EGB09062) or (EGB12974) or (EGB04287) or (EGB03075) or (EGB03821) or (EGB03701) or (EGB03439) or (EGB04073) or (EGB04293) or (EGB04068) or (EGB03803) or (EGB03461) or (EGB10597) or (EGB04092) or (EGB02698) or (EGB02378) or (EGB04292) or (EGB04283) or (EGB04077) or (EGB04052) or (EGB04289) or (EGB04069) or (EGB08252)

3. Acetyl-CoA:acetyl-CoA C-acetyltransferase (ACETYL-COA-ACETYLTRANSFER-RXN)
   2 acetyl-CoA ⇌ acetoacetyl-CoA + coenzyme A  (cytosol)
   Genes: (EGB08693) or (EGB12550) or (EGB10089) or (EGB08252) or (EGB06160) or (EGB09779)

4. ATP:(R)-mevalonate 5-phosphotransferase (MEVALONATE-KINASE-RXN)
   (R)-mevalonate + ATP ⇌ H+ + (R)-5-phosphomevalonate + ADP  (cytosol)
   Genes: (EGB04379) or (EGB05499)

5. ATP:isopentenyl phosphate phosphotransferase (RXN-10068)
   3-methylbut-3-en-1-yl phosphate + ATP ⇌ 3-methylbut-3-en-1-yl diphosphate + ADP  (cytosol)
   Genes: EGB12031

6. Isopentenyl-diphosphate delta3-delta2-isomerase (IPPISOM-RXN)
   3-methylbut-3-en-1-yl diphosphate ⇌ prenyl diphosphate  (cytosol)
   Genes: (EGB07700) or (EGB07701)

Genes: EGB08252, EGB08693, EGB12550, EGB10089, EGB06160, EGB09779, EGB12974, EGB07664, EGB02403, EGB07659, EGB09062, EGB04287, EGB03075, EGB03821, EGB03701, EGB03439, EGB04073, EGB04293, EGB04068, EGB03803, EGB03461, EGB10597, EGB04092, EGB02698, EGB02378, EGB04292, EGB04283, EGB04077, EGB04052, EGB04289, EGB04069, EGB07700, EGB07701, EGB04379, EGB05499, EGB12031